Organism: Homo sapiens
Evidence: text mining, prediction, high-throughput screens or automatic expansion of pathway diagrams; not curated as such by hand

Text-mined or predicted regulation:
Transcription factors without a cited paper, each regulates transcription of [this gene product]: BRCA1, ZEB1 [ENCODE-proximal]; CEBPA, CTCF, E2F4, EGR1, FOXA1 [PAZAR, DoRothEA confidence D]; ETS1 [ENCODE-proximal, PAZAR, DoRothEA confidence D]; STAT1 [ARACNe-GTEx, HOCOMOCO, PAZAR, DoRothEA confidence B]; TGIF2 [ReMap, DoRothEA confidence D]; ZBTB33 [ENCODE-proximal, HOCOMOCO, JASPAR, ReMap, DoRothEA confidence C]

Intercellular roles and location: intracellular

Target: TUBGCP5
Identifier: Q96RT8
Protein name: Gamma-tubulin complex component 5